Vegetative structure development

Organism: Arachis ipaensis
Source: Plant Reactome R-AIP-9031670; GO: developmental vegetative growth (GO:0080186)

Inferred computationally, by protein orthology, from the curated rice pathway; names of forms and residue numbers follow that pathway's proteins.

Parent pathway: Growth and developmental processes
Child pathways:
- Root structure development

Members (sub-pathways included) (50): Araip.0E25I, Araip.1ML5Q, Araip.2CI6D, Araip.2Y16N, Araip.5KV8L, Araip.5Z0QI, Araip.60Q0E, Araip.66UUH, Araip.6J28H, Araip.6YN2V, Araip.774UX, Araip.82FZS, Araip.8FI38, Araip.9JQ7E, Araip.AS6HF, Araip.BDV5W, Araip.C2I9V, Araip.CDL83, Araip.CDX9M, Araip.CQ2U7, Araip.D69IY, Araip.E1L72, Araip.E2SK1, Araip.EP9BN, Araip.GEB4W, Araip.H4SLN, Araip.HBJ8U, Araip.HS9VF, Araip.HTG9W, Araip.I5UEL, Araip.LH8GG, Araip.N46L5, Araip.P08LA, Araip.P3N5L, Araip.REN75, Araip.RND4F, Araip.S1Y13, Araip.SEJ0X, Araip.THD0W, Araip.TRG1L, Araip.TU273, Araip.VL5U2, Araip.VSW8G, Araip.VVG0I, Araip.W96KN, Araip.WKI6U, Araip.WPE0Z, Araip.X1PKW, Araip.Y1D91, Araip.Y1FMZ